# Protein biosynthesis > ribosome biogenesis > small ribosomal subunit (SSU) > SSU processome

Organism: Aegilops tauschii
Source: MapMan bin assignment (PLAZA 5.0)

Protein biosynthesis > ribosome biogenesis > small ribosomal subunit (SSU) > SSU processome > pre-40S ribosomal subunit nuclear assembly (25):
AET1Gv20815500, AET1Gv20908300, AET2Gv20316800, AET2Gv20594100, AET2Gv20920600, AET2Gv20988200, AET2Gv21091400, AET3Gv20369100, AET3Gv20758900, AET4Gv20135000, AET4Gv20145200, AET4Gv20754000, AET5Gv20131200, AET5Gv20336000, AET5Gv20364600, AET5Gv20663000, AET5Gv21017500, AET6Gv20188600, AET6Gv20726400, AET7Gv20752600, AET7Gv20835700, AET7Gv21118600, AET7Gv21255700, AET7Gv21265400, AET7Gv21293900

Protein biosynthesis > ribosome biogenesis > small ribosomal subunit (SSU) > SSU processome > pre-40S ribosomal subunit nuclear export (4):
AET2Gv20314400, AET3Gv20345200, AET3Gv20899000, AET5Gv20603900

Identifier: 17.1.3.2
Parent bin: Protein biosynthesis > ribosome biogenesis > small ribosomal subunit (SSU)
Child terms with annotated genes: Protein biosynthesis > ribosome biogenesis > small ribosomal subunit (SSU) > SSU processome > pre-40S ribosomal subunit nuclear assembly (25); Protein biosynthesis > ribosome biogenesis > small ribosomal subunit (SSU) > SSU processome > pre-40S ribosomal subunit nuclear export (4)
